Mannose type O-glycan biosynthesis - Labeo rohita (rohu)
KEGG pathway lroh00515
Organism: Labeo rohita (rohu) (Eukaryotes > Animals > Fishes > Cypriniformes)
Genes are placed on KEGG's reference pathway by orthology. The organism may not use every step.
Class: Metabolism > Glycan biosynthesis and metabolism

[O-glycan biosynthesis, mannose type (core M3) (module M00872, complete in this genome)]
1) Dolichyl phosphate D-mannose + [Protein]-L-serine => (Man)1 (Ser/Thr)1. Dolichyl phosphate D-mannose + [Protein]-L-serine <=> Dolichyl phosphate + G13027 (R07620, EC 2.4.1.109). Catalysed by dolichyl-phosphate-mannose-protein mannosyltransferase: pomt1 (127165823), pomt2 (127179794).
2) (Man)1 (Ser/Thr)1 => (GlcNAc)1 (Man)1 (Ser/Thr)1. UDP-N-acetyl-D-glucosamine + G13027 <=> UDP + G13087 (R11407, EC 2.4.1.312). Catalysed by protein O-mannose beta-1,4-N-acetylglucosaminyltransferase: pomgnt2 (127178843).
3) (GlcNAc)1 (Man)1 (Ser/Thr)1 => O-mannose core M3. G13087 + UDP-N-acetyl-D-galactosamine <=> O-mannose core M3 + UDP (R12292, EC 2.4.1.313). Catalysed by beta-1,3-N-acetylgalactosaminyltransferase 2: b3galnt2 (127175507).
4) O-mannose core M3 => Phospho-core M3. O-mannose core M3 + ATP <=> Phospho-core M3 + ADP (R12293, EC 2.7.1.183). Catalysed by glycoprotein-mannosyl O6-kinase: pomk (127174682).
5) New starting compound: CTP + D-Ribitol 5-phosphate => CDP-ribitol. CTP + D-Ribitol 5-phosphate <=> Diphosphate + CDP-ribitol (R02921, EC 2.7.7.40). Catalysed by D-ribitol-5-phosphate cytidylyltransferase: crppa (127176715).
6) CDP-ribitol + Phospho-core M3 => (GalNAc)1 (GlcNAc)1 (Man)1 (Rib-ol)1 (P)2 (Ser/Thr)1. Phospho-core M3 + CDP-ribitol <=> G13093 + CMP (R12294, EC 2.7.8.-). Catalysed by fukutin: fktn (127166208).
7) (GalNAc)1 (GlcNAc)1 (Man)1 (Rib-ol)1 (P)2 (Ser/Thr)1 => (GalNAc)1 (GlcNAc)1 (Man)1 (Rib-ol)2 (P)3 (Ser/Thr)1. G13093 + CDP-ribitol <=> G13094 + CMP (R12295, EC 2.7.8.-). Catalysed by fukutin-related protein: fkrp (127177069).
8) (GalNAc)1 (GlcNAc)1 (Man)1 (Rib-ol)2 (P)3 (Ser/Thr)1 => (GalNAc)1 (GlcNAc)1 (Man)1 (Rib-ol)2 (Xyl)1 (P)3 (Ser/Thr)1. UDP-D-xylose + G13094 <=> UDP + G13095 (R12244, EC 2.4.2.61). Catalysed by alpha-dystroglycan beta1,4-xylosyltransferase: rxylt1 (127181247).
9) (GalNAc)1 (GlcNAc)1 (Man)1 (Rib-ol)2 (Xyl)1 (P)3 (Ser/Thr)1 => (GalNAc)1 (GlcA)1 (GlcNAc)1 (Man)1 (Rib-ol)2 (Xyl)1 (P)3 (Ser/Thr)1. G13095 + UDP-D-glucuronate <=> G13096 + UDP (R12296, EC 2.4.1.-). Catalysed by beta-1,4-glucuronyltransferase 1: b4gat1 (127168025).
10) (GalNAc)1 (GlcA)1 (GlcNAc)1 (Man)1 (Rib-ol)2 (Xyl)1 (P)3 (Ser/Thr)1 => (GalNAc)1 (GlcA)1 (GlcNAc)1 (Man)1 (Rib-ol)2 (Xyl)2 (P)3 (Ser/Thr)1. G13096 + UDP-D-xylose <=> G13097 + UDP (R12297, EC 2.4.2.-). Catalysed by glycosyltransferase-like protein LARGE: large1 (127164023), large2 (127180667).
11) (GalNAc)1 (GlcA)1 (GlcNAc)1 (Man)1 (Rib-ol)2 (Xyl)2 (P)3 (Ser/Thr)1 => (GalNAc)1 (GlcA)2 (GlcNAc)1 (Man)1 (Rib-ol)2 (Xyl)2 (P)3 (Ser/Thr)1. G13097 + UDP-D-glucuronate <=> G13098 + UDP (R12298, EC 2.4.1.-). Catalysed by glycosyltransferase-like protein LARGE: large1, large2.

[Further reactions]
- (Man)1 (Ser/Thr)1 => (GlcNAc)1 (Man)1 (Ser/Thr)1. UDP-N-acetyl-D-glucosamine + G13027 <=> UDP + G13026 (R07619, EC 2.4.1.-). Catalysed by beta-1,2-N-acetylglucosaminyltransferase: pomgnt1 (127167388).
- (GlcNAc)1 (Man)1 (Ser/Thr)1 => (GlcNAc)2 (Man)1 (Ser/Thr)1. UDP-N-acetyl-D-glucosamine + G13026 <=> UDP + G13028 (R07621, EC 2.4.1.-). Catalysed by mannosyl alpha-1,6-glycoprotein beta-1,6-N-acetyl-glucosaminyltransferase, isozyme B: mgat5b (127162665).

[Other genes on the map]
- b3gat1b (127171765): galactosylgalactosylxylosylprotein 3-beta-glucuronosyltransferase 1 [K00735; EC 2.4.1.135]
- b3gat1a (127181206): galactosylgalactosylxylosylprotein 3-beta-glucuronosyltransferase 1 [K00735; EC 2.4.1.135]
- st3gal3b (127153309): N-acetyllactosaminide alpha-2,3-sialyltransferase (sialyltransferase 6) [K00781; EC 2.4.3.6]
- st3gal3a (127166256): N-acetyllactosaminide alpha-2,3-sialyltransferase (sialyltransferase 6) [K00781; EC 2.4.3.6]
- fut9a (127180032): 4-galactosyl-N-acetylglucosaminide 3-alpha-L-fucosyltransferase 9 [K03663; EC 2.4.1.152]
- 127177519: galactoside alpha-1,3-fucosyltransferase 4 [K07632; EC 2.4.1.-]
- b4galt1l (127176044): beta-1,4-galactosyltransferase 1 [K07966; EC 2.4.1.22, 2.4.1.90, 2.4.1.38, 2.4.1.-]
- b4galt1 (127181503): beta-1,4-galactosyltransferase 1 [K07966; EC 2.4.1.22, 2.4.1.90, 2.4.1.38, 2.4.1.-]
- b4galt2 (127178204): beta-1,4-galactosyltransferase 2 [K07967; EC 2.4.1.22, 2.4.1.90, 2.4.1.38, 2.4.1.-]
- b4galt3 (127154682): beta-1,4-galactosyltransferase 3 [K07968; EC 2.4.1.90, 2.4.1.38, 2.4.1.-]
- si:dkey-199f5.8 (127178466): beta-1,4-galactosyltransferase 3 [K07968; EC 2.4.1.90, 2.4.1.38, 2.4.1.-]
- chst10 (127168820): carbohydrate 3-sulfotransferase 10 [K09674; EC 2.8.2.-]
- b3gat2 (127174813): galactosylgalactosylxylosylprotein 3-beta-glucuronosyltransferase 2 [K10157; EC 2.4.1.135]

[Modules complete in this genome]
- O-glycan biosynthesis, mannose type (core M3) (M00872)
